MapMan bin: Chromatin organisation > post-translational histone modification > histone lysine methylation > JmjC group histone demethylase activities > histone demethylase (KDM3)
Species: Triticum turgidum
Database: MapMan bin assignment (PLAZA 5.0)
Identifier: 12.3.3.8.1
Parent bin: Chromatin organisation > post-translational histone modification > histone lysine methylation > JmjC group histone demethylase activities

Genes assigned to this bin (10):
TRITD1Bv1G053870, TRITD3Bv1G267160, TRITD5Bv1G122530, TRITD2Av1G077710, TRITD6Av1G004820, TRITD2Bv1G086120, TRITD4Av1G075630, TRITD6Bv1G006410, TRITD1Av1G044420, TRITD4Bv1G099410
